Acetoin degradation in Micromonospora radicis

Class: Ketone degradation. Proteins placed by automatic annotation (unreviewed entries).

Other members. Genes: D2L64_04425 (A0A418N0Y2)
